Organism: Desulfoscipio geothermicus DSM 3669. Proteins placed by automatic annotation (unreviewed entries).

Member. Genes: SAMN05660706_110116 (A0A1I6DGV8), SAMN05660706_12223 (A0A1I6E069)
  butanoate + acetyl-CoA = butanoyl-CoA + acetate [RHEA:30071]
Other members. Genes: SAMN05660706_101204 (A0A1I6CQM6), SAMN05660706_1574 (A0A1I6EKP2)

Pathway: butanoate metabolism (lipid metabolism) in Desulfoscipio geothermicus DSM 3669.
